AGORA2 Fusicatenibacter saccharivorans ERR1022400: Purine catabolism
Organism: Fusicatenibacter saccharivorans ERR1022400
8 reactions and 5 genes.

1. 5aizc decarboxylase (5AIZCDC), EC 4.1.1.21
   5-amino-1-(5-phospho-D-ribosyl)imidazole-4-carboxylate + proton → 5-amino-1-(5-phospho-D-ribosyl)imidazole + Carbon dioxide  (cytosol)
   Genes: (unknown gene and ERR1022400.contigs.RAST.CDS.633) or ERR1022400.contigs.RAST.CDS.633
   MetaNetX MNXR81638

2. adenosine hydrolase (ADNUC), EC 3.2.2.8
   Adenosine + Water → Adenine + D-ribose  (cytosol)
   Genes: ERR1022400.contigs.RAST.CDS.1529
   MetaNetX MNXR68287

3. Purine-Nucleoside Phosphorylase (Deoxyadenosine) (PUNP2), EC 2.4.2.1
   2-deoxyadenosine + hydrogenphosphate ⇌ 2-Deoxy-D-ribose 1-phosphate + Adenine  (cytosol)
   Genes: ERR1022400.contigs.RAST.CDS.3181
   Rhea 27745; KEGG R02557; MetaNetX MNXR103344

4. Purine-Nucleoside Phosphorylase (Deoxyguanosine) (PUNP4), EC 2.4.2.1, 2.4.2.4
   Deoxyguanosine + hydrogenphosphate ⇌ 2-Deoxy-D-ribose 1-phosphate + Guanine  (cytosol)
   Genes: ERR1022400.contigs.RAST.CDS.3181
   Rhea 27741; KEGG R01969; MetaNetX MNXR103346

5. Purine-Nucleoside Phosphorylase (Deoxyinosine) (PUNP6), EC 2.4.2.1, 2.4.2.4
   Deoxyinosine + hydrogenphosphate ⇌ 2-Deoxy-D-ribose 1-phosphate + Hypoxanthine  (cytosol)
   Genes: ERR1022400.contigs.RAST.CDS.3181
   Rhea 27753; KEGG R02748; MetaNetX MNXR103348

6. Purine-Nucleoside Phosphorylase (Inosine) (PUNP5), EC 2.4.2.1, 2.4.2.15
   Inosine + hydrogenphosphate ⇌ Hypoxanthine + alpha-D-Ribose 1-phosphate  (cytosol)
   Genes: ERR1022400.contigs.RAST.CDS.3181
   Rhea 27649; KEGG R01863; MetaNetX MNXR103347

7. Purine-Nucleoside Phosphorylase (Guanosine) (PUNP3), EC 2.4.2.1, 2.4.2.15
   Guanosine + hydrogenphosphate ⇌ Guanine + alpha-D-Ribose 1-phosphate  (cytosol)
   Genes: ERR1022400.contigs.RAST.CDS.3181
   Rhea 13236; KEGG R02147; MetaNetX MNXR103345

8. Xanthine phosphoribosyltransferase, reversible (XPPTr), EC 2.4.2.22, 2.4.2.8
   Diphosphate + Xanthosine 5-phosphate ⇌ 5-Phospho-alpha-D-ribose 1-diphosphate + Xanthine  (cytosol)
   Genes: ERR1022400.contigs.RAST.CDS.3725 or ERR1022400.contigs.RAST.CDS.3732
   MetaNetX MNXR70076